Biosynthesis of enediyne antibiotics - Paraburkholderia phytofirmans PsJN
KEGG pathway bpy01059
Organism: Paraburkholderia phytofirmans PsJN (Prokaryotes > Bacteria > Betaproteobacteria > Paraburkholderia)
Derived from the reference map by orthology, which does not show that the pathway is active here.
Class: Metabolism > Metabolism of terpenoids and polyketides

Enediyne natural products are potent antitumor antibiotics produced by a variety of Actinomycetes. Enediyne has a unique structure consisting of three building blocks: aromatic, sugar and enediyne core. The enediyne core contains two acetylenic groups conjugated to a double bond in a 9- or 10-membered ring, and it is synthesized by an iterative type I polyketide synthase and other tailoring proteins. The 10-membered enediyne such as calicheamicin also contains an allylic trisulfide group, which acts as a trigger for diradical formation. This diagram shows the biosynthesis of C-1027, maduropeptin, neocarzinostatin, kedarcidin and calicheamicin. Some aromatic moieties are synthesized via iterative type I polyketide synthases, and others are derived from chorismate and aromatic amino acids such as tyrosine and azatyrosine. Finally, the aromatic and sugar building blocks are attached to the enediyne core by acyltransferases, condensation enzymes and glucosyltransferases.

Reactions:
- (S)-beta-Tyrosyl-[pcp] => (S)-3-Chloro-beta-tyrosyl-[pcp]. (S)-beta-Tyrosyl-[pcp] + FADH2 + Cl- + Oxygen + H+ <=> (S)-3-Chloro-beta-tyrosyl-[pcp] + FAD + 2 H2O (R11368, EC 1.14.19.-). Catalysed by flavin reductase: Bphyt_1723.
- (R)-2-Aza-beta-tyrosyl-[pcp] => (R)-2-Aza-3-chloro-beta-tyrosyl-[pcp]. (R)-2-Aza-beta-tyrosyl-[pcp] + FADH2 + Cl- + Oxygen + H+ <=> (R)-2-Aza-3-chloro-beta-tyrosyl-[pcp] + FAD + 2 H2O (R11393, EC 1.14.19.-). Catalysed by flavin reductase: Bphyt_1723.

Compounds on the reference map, across all species:
L-Tyrosine; Malonyl-CoA; Chorismate; D-Mannose 1-phosphate; 6-Methylsalicylate; C-1027 Chromophore; Aromatized C-1027 chromophore; dTDP-4-dimethylamino-4,6-dideoxy-5-C-methyl-D-allose; 3,4-Dihydro-7-methoxy-2-methylene-3-oxo-2H-1,4-benzoxazine-5-carbonyl-CoA; (S)-3-Chloro-4,5-dihydroxy-beta-phenylalanyl-[pcp]; 3,4-Dihydro-7-methoxy-2-methylene-3-oxo-2H-1,4-benzoxazine-5-carboxylic acid; Calicheamicin gamma(1)I; Neocarzinostatin chromophore; 2-Amino-2-deoxyisochorismate; 3-(1-Carboxyvinyloxy)anthranilate; (S)-3-Chloro-beta-tyrosyl-[pcp]; 2-Hydroxy-7-methoxy-5-methyl-1-naphthoate; 2-Hydroxy-7-methoxy-5-methyl-1-naphthoyl-CoA; 2-Hydroxy-5-methyl-1-naphthoate; 2,7-Dihydroxy-5-methyl-1-naphthoate; Maduropeptin chromophore; Kedarcidin chromophore; 3,4-Dihydro-2-methylene-3-oxo-2H-1,4-benzoxazine-5-carboxylate; 3,4-Dihydro-7-hydroxy-2-methylene-3-oxo-2H-1,4-benzoxazine-5-carboxylate; (S)-beta-Tyrosine; (S)-beta-Tyrosyl-[pcp]; 3-(4-Hydroxyphenyl)-3-oxopropanoyl-[pcp]; 6-Methylsalicylyl-CoA; 3,6-Dimethylsalicylyl-CoA; NDP-D-mannose; NDP-4-oxo-6-deoxy-D-mannose; NDP-2,6-dideoxy-D-glycero-hex-2-enos-4-ulose; NDP-2-amino-4-oxo-2,6-dideoxy-D-galactose; NDP-2-amino-2,6-dideoxy-D-galactose; NDP-2-methylamino-2,6-dideoxy-D-galactose; 3,6,8-Trihydroxy-2-naphthoate; 3,6,7,8-Tetrahydroxy-2-naphthoate; 3-Hydroxy-6,7,8-trimethoxy-2-naphthoate; 3-Hydroxy-7,8-dimethoxy-6-isopropoxy-2-naphthoate; 3-Hydroxy-7,8-dimethoxy-6-isopropoxy-2-naphthoyl-CoA; Azatyrosine; (R)-2-Aza-beta-tyrosine; (R)-2-Aza-beta-tyrosyl-[pcp]; (R)-2-Aza-3-chloro-beta-tyrosyl-[pcp]; Calicheamicinone; Calicheamicin T0; 4-Deoxy-4-thio-alpha-D-digitoxosyl-calicheamicin T0; Calicheamicin PsAg; Calicheamicin alpha1(I); Calicheamicin alpha3(I); Orsellinate-[acp]; 2-Methoxyorsellinate-[acp]; 5-Iodo-2-methoxyorsellinate-[acp]; 3-Hydroxy-5-iodo-2-methoxyorsellinate-[acp]; 5-Iodo-2,3-dimethoxyorsellinate-[acp]; dTDP-4-hydroxyamino-4,6-dideoxy-alpha-D-glucose; dTDP-4-deoxy-4-thio-alpha-D-digitoxose; dTDP-3-O-methyl-beta-L-rhamnose; dTDP-4-ethylamino-3-O-methyl-2,4-dideoxy-L-threo-pentopyranose; 3-Hydroxyhexadeca-4,6,8,10,12,14-hexaenoyl-[acp]; 1,3,5,7,9,11,13-Pentadecaheptaene; 3-(2-Chloro-3-hydroxy-4-methoxyphenyl)-3-hydroxypropanoyl-[pcp]; dTDP-madurosamine

Related pathways:
- Phenylalanine, tyrosine and tryptophan biosynthesis; Polyketide sugar unit biosynthesis; Pyruvate metabolism
